Downregulation of TGF-beta receptor signaling

Organism: Drosophila melanogaster
Source: Reactome R-DME-2173788; GO: negative regulation of transforming growth factor beta receptor signaling pathway (GO:0030512)

Inferred computationally, by protein orthology, from the curated human pathway; names of forms and residue numbers follow that pathway's proteins.

Parent pathway: TGF-beta receptor signaling activates SMADs

Evidence (PubMed): 11278251, 12519765, 11158580, 16027725, 22344298, 12151385, 20937913, 14701756, 9215638, 16061177, 14718519, 15781469, 19758997, 10757800, 15496141, 22045334, 10519551, 20061380, 11163210, 20129061, 9335507

Steps, following the curated links (steps without a link are placed after those that make their inputs):

1. MTMR4 binds phosphorylated SMAD2/3
Inputs: phospho-Smox(2-467) {O-phospho-L-serine at 465, O-phospho-L-serine at 467} [cytosol] + MTMR4 (CG3632) [early endosome membrane]
Outputs: p-2S-SMAD2/3:MTMR4 [early endosome membrane]
Where:
  p-2S-SMAD2/3:MTMR4 = complex of phospho-Smox(2-467) {O-phospho-L-serine at 465, O-phospho-L-serine at 467}, MTMR4 (CG3632)
Evidence (PubMed): 20061380
Follows, from another pathway: Phosphorylated SMAD2/3 dissociates from TGFBR (in TGF-beta receptor signaling activates SMADs)
Followed by: step 2

2. MTMR4 dephosphorylates SMAD2/3
Inputs: H2O [cytosol] + p-2S-SMAD2/3:MTMR4 [early endosome membrane]
Outputs: MTMR4 (CG3632) [early endosome membrane] + Smox(2-467) [cytosol] + Pi [cytosol]
Catalyst: p-2S-SMAD2/3:MTMR4 [early endosome membrane], protein serine/threonine phosphatase activity (active unit: MTMR4 (CG3632)) (EC 3.1.3.16)
Evidence (PubMed): 20061380

3. SMURF2 binds SMAD2
Inputs: Smurf(1-748) + Smox(2-467)
Outputs: SMAD2:SMURF2
Location: cytosol
Where:
  SMAD2:SMURF2 = complex of Smurf(1-748), Smox(2-467)
Evidence (PubMed): 11158580
Followed by: step 4

4. SMURF2 ubiquitinates SMAD2
Inputs: ubiquitin + SMAD2:SMURF2
Outputs: Ub-SMAD2 + Smurf(1-748)
Location: cytosol
Catalyst: SMAD2:SMURF2, ubiquitin-protein transferase activity (active unit: Smurf(1-748)) (EC 6.3.2.19)
Where:
  ubiquitin = any of UBI-P63E 12 (RpL40), Ubi-p5E(1-76), UBI-P63E 1, UBI-P63E 2, UBI-P63E 3, UBI-P63E 11 (RpS27A), RpS27A(77-152)
  Ub-SMAD2 = complex of ubiquitin, Smox(2-467)
Evidence (PubMed): 11158580
Followed by: step 6

5. SMAD7 binds to SMURF2
Inputs: Dad(1-426) + Smurf(1-748)
Outputs: SMAD7:SMURF2
Location: nucleoplasm
Where:
  SMAD7:SMURF2 = complex of Dad(1-426), Smurf(1-748)
Evidence (PubMed): 11163210, 16061177

6. Degradation of ubiquitinated SMAD2
Inputs: Ub-SMAD2
Location: cytosol
Evidence (PubMed): 11158580, 22045334

7. SMAD3 binds STUB1 (CHIP)
Inputs: Smox(1-425) + STUB1
Outputs: SMAD3:STUB1
Location: cytosol
Where:
  SMAD3:STUB1 = complex of Smox(1-425), STUB1
Evidence (PubMed): 15781469, 14701756
Followed by: step 8

8. STUB1 (CHIP) ubiquitinates SMAD3
Inputs: ubiquitin + SMAD3:STUB1
Outputs: Ub-SMAD3 + STUB1
Location: cytosol
Catalyst: SMAD3:STUB1, ubiquitin-protein transferase activity (active unit: STUB1) (EC 6.3.2.19)
Where:
  Ub-SMAD3 = complex of Smox(1-425), ubiquitin
Evidence (PubMed): 15781469, 14701756
Followed by: step 9

9. Degradation of ubiquitinated SMAD3
Inputs: Ub-SMAD3
Location: cytosol
Evidence (PubMed): 15781469, 14701756

10. Degradation of TGF-beta receptor complex
Inputs: TGFB1:TGFBR2:Ub-p-TGFBR1:Ub-SMAD7
Location: plasma membrane
Where:
  TGFB1:TGFBR2:Ub-p-TGFBR1:Ub-SMAD7 = complex of 2 ubiquitin, TGFB1: p-TGFBR: I-SMAD7
  TGFB1: p-TGFBR: I-SMAD7 = complex of TGFB1:TGFBR2:p-TGFBR1, Dad(1-426)
  TGFB1:TGFBR2:p-TGFBR1 = complex of Dimeric TGFB1, TGFBR2 homodimer, p-TGFBR1
  Dimeric TGFB1 = complex of 2 dpp(279-390)
  TGFBR2 homodimer = complex of 2 Homologues of TGFBR2
  Homologues of TGFBR2 = any of TGFBR2 (babo), TGFBR2 (tkv)
  p-TGFBR1 = complex of 2 p-4S,T185,T186-TGFBR1 (babo)
  p-4S,T185,T186-TGFBR1 (babo): with O-phospho-L-serine at 165, O-phospho-L-threonine at 185, O-phospho-L-threonine at 186, O-phospho-L-serine at 187, O-phospho-L-serine at 189, O-phospho-L-serine at 191
Evidence (PubMed): 11278251, 15496141, 11163210

11. STRAP stabilizes interaction of activated TGF-beta receptor complex with SMAD7
Inputs: TGFB1:p-TGFBR:STRAP [plasma membrane] + Dad(1-426) [cytosol]
Outputs: TGFB1: p-TGFBR: STRAP: SMAD7 [plasma membrane]
Where:
  TGFB1:p-TGFBR:STRAP = complex of wmd, TGFB1:TGFBR2:p-TGFBR1
  TGFB1: p-TGFBR: STRAP: SMAD7 = complex of TGFB1:p-TGFBR:STRAP, Dad(1-426)
Evidence (PubMed): 10757800

12. I-SMAD competes with SMAD2/3 for type I receptor (TGFBR1)
Inputs: TGFB1:TGFBR2:p-TGFBR1 [plasma membrane] + Dad(1-426) [cytosol]
Outputs: TGFB1: p-TGFBR: I-SMAD7 [plasma membrane]
Evidence (PubMed): 9335507, 9215638

Members (13): CG3632, Dad, RpL40, RpS27A, STUB1, Smox, Smurf, Ubi-p5E, Ubi-p63E, babo, dpp, tkv, wmd